Organism: Hordeum vulgare
Source: MapMan bin assignment (PLAZA 5.0)

Genes assigned to this bin (3):
- Horvu_MOREX_4H01G032800
- Horvu_MOREX_5H01G627400
- Horvu_MOREX_6H01G344500

MapMan bin: Protein biosynthesis > aminoacyl-tRNA synthetase activities > lysine-tRNA ligase
Identifier: 17.2.13
Parent bin: Protein biosynthesis > aminoacyl-tRNA synthetase activities
